# Cellular respiration > oxidative phosphorylation > NADH dehydrogenase complex > non-core modules > alpha subcomplex > component NDUFA9

Organism: Lonicera japonica
Source: MapMan bin assignment (PLAZA 5.0)

Genes assigned to this bin (1):
- Lj1C74T17

Identifier: 2.4.1.4.1.8
Parent bin: Cellular respiration > oxidative phosphorylation > NADH dehydrogenase complex > non-core modules > alpha subcomplex
